A KEGG organism pathway
Organism: Caldisphaera lagunensis (Prokaryotes > Archaea > Thermoproteota > Caldisphaera)
The steps and any description are KEGG's general ones. This genome's genes are matched to them by orthology.

## Reactions
L-Tyrosine <=> 3-(4-Hydroxyphenyl)pyruvate. L-Tyrosine + 2-Oxoglutarate <=> 3-(4-Hydroxyphenyl)pyruvate + L-Glutamate (R00734, EC 2.6.1.1). Catalysed by aspartate aminotransferase: Calag_1197, Calag_0788, Calag_0682.
Prephenate => 3-(4-Hydroxyphenyl)pyruvate. Prephenate + NAD+ <=> 3-(4-Hydroxyphenyl)pyruvate + CO2 + NADH + H+ (R01728, EC 1.3.1.12). Catalysed by prephenate dehydrogenase: Calag_0681.

This pathway is Novobiocin biosynthesis - Caldisphaera lagunensis.
KEGG pathway clg00401
Class: Metabolism > Biosynthesis of other secondary metabolites
